# Butanoate metabolism - Rhodococcus qingshengii
KEGG pathway rqi00650
Organism: Rhodococcus qingshengii (Prokaryotes > Bacteria > Actinomycetota > Rhodococcus)
Genes are placed on KEGG's reference pathway by orthology. The organism may not use every step.
Class: Metabolism > Carbohydrate metabolism

GABA (gamma-Aminobutyrate) shunt (module M00027, complete in this genome)
Step 1: L-Glutamate => 4-Aminobutanoate. L-Glutamate <=> 4-Aminobutanoate + CO2 (R00261, EC 4.1.1.15). Catalysed by glutamate decarboxylase: C1M55_17420.
Step 2: 4-Aminobutanoate <=> Succinate semialdehyde. 4-Aminobutanoate + 2-Oxoglutarate <=> Succinate semialdehyde + L-Glutamate (R01648, EC 2.6.1.19). Catalysed by 4-aminobutyrate aminotransferase / (S)-3-amino-2-methylpropionate transaminase / 5-aminovalerate transaminase: gabT (C1M55_03290), gabT (C1M55_28045).
Step 3: Succinate semialdehyde => Succinate. Succinate semialdehyde + NAD+ + H2O <=> Succinate + NADH + H+ (R00713, EC 1.2.1.16). Catalysed by succinate-semialdehyde dehydrogenase / glutarate-semialdehyde dehydrogenase: C1M55_26345, C1M55_00485, C1M55_03295, C1M55_22335. Alternatively: Succinate semialdehyde + NADP+ + H2O <=> Succinate + NADPH + H+ (R00714, EC 1.2.1.16, 1.2.1.79). Catalysed by succinate-semialdehyde dehydrogenase / glutarate-semialdehyde dehydrogenase: C1M55_26345, C1M55_00485, C1M55_03295, C1M55_22335.

Ketone body biosynthesis, acetyl-CoA => acetoacetate/3-hydroxybutyrate/acetone (module M00088, partly present)
Step 1: Acetyl-CoA <=> Acetoacetyl-CoA. 2 Acetyl-CoA <=> CoA + Acetoacetyl-CoA (R00238, EC 2.3.1.9). Catalysed by acetyl-CoA C-acetyltransferase: C1M55_25770, C1M55_26145, C1M55_26260, C1M55_01065, C1M55_06015, C1M55_02155, C1M55_02260, C1M55_04430, C1M55_04600, C1M55_04625, C1M55_05530, C1M55_26675, C1M55_27635, C1M55_22640, C1M55_19310, C1M55_21060, C1M55_21905, C1M55_22635, C1M55_28955.
Step 2: Acetoacetyl-CoA + Acetyl-CoA => (S)-3-Hydroxy-3-methylglutaryl-CoA. Reaction R01978. No gene is listed for this step.
Step 3: (S)-3-Hydroxy-3-methylglutaryl-CoA => Acetoacetate + Acetyl-CoA. (S)-3-Hydroxy-3-methylglutaryl-CoA <=> Acetyl-CoA + Acetoacetate (R01360, EC 4.1.3.4). Catalysed by hydroxymethylglutaryl-CoA lyase: C1M55_02380, C1M55_17225.
Step 4: Acetoacetate <=> (R)-3-Hydroxybutanoate. (R)-3-Hydroxybutanoate + NAD+ <=> Acetoacetate + NADH + H+ (R01361, EC 1.1.1.30). Catalysed by 3-hydroxybutyrate dehydrogenase: C1M55_10640.
Step 5: From the product of step 3: Acetoacetate => Acetone. Reaction R01366. No gene is listed for this step.

Further reactions
Acetoacetate <=> Acetoacetyl-CoA. Succinyl-CoA + Acetoacetate <=> Succinate + Acetoacetyl-CoA (R00410, EC 2.8.3.5). Catalysed by 3-oxoacid CoA-transferase subunit A: C1M55_06025, C1M55_09285, C1M55_26645; 3-oxoacid CoA-transferase subunit B: C1M55_06020, C1M55_09290, C1M55_26640.
Methyl acetate => Methanol. Methyl acetate + H2O <=> Acetate + Methanol (R10705, EC 3.1.1.114). Catalysed by methyl acetate hydrolase: C1M55_03965.
Succinate <=> Fumarate. Quinone + Succinate <=> Hydroquinone + Fumarate (R02164, EC 1.3.5.1). Catalysed by succinate dehydrogenase flavoprotein subunit: C1M55_10310, sdhA (C1M55_27885); succinate dehydrogenase iron-sulfur subunit: C1M55_10305, C1M55_27890; succinate dehydrogenase cytochrome b subunit: sdhC (C1M55_10320), C1M55_27880; succinate dehydrogenase membrane anchor subunit: C1M55_10315.
Pyruvate => (S)-2-Acetolactate. (S)-2-Acetolactate + CO2 <=> 2 Pyruvate (R00226, EC 2.2.1.6). Catalysed by acetolactate synthase I/II/III large subunit: C1M55_26310, C1M55_12505; acetolactate synthase I/III small subunit: C1M55_12510.
(R)-Acetoin <=> (R,R)-Butane-2,3-diol. (R,R)-Butane-2,3-diol + NAD+ <=> (R)-Acetoin + NADH + H+ (R02946, EC 1.1.1.4). Catalysed by (R,R)-butanediol dehydrogenase / meso-butanediol dehydrogenase / diacetyl reductase: C1M55_19945, C1M55_23380; meso-butanediol dehydrogenase / (S,S)-butanediol dehydrogenase / diacetyl reductase: C1M55_25610, C1M55_03670.
Diacetyl => (R)-Acetoin. (R)-Acetoin + NAD+ <=> Diacetyl + NADH + H+ (R02855, EC 1.1.1.303). Catalysed by (R,R)-butanediol dehydrogenase / meso-butanediol dehydrogenase / diacetyl reductase: C1M55_19945, C1M55_23380; meso-butanediol dehydrogenase / (S,S)-butanediol dehydrogenase / diacetyl reductase: C1M55_25610, C1M55_03670.
Diacetyl => (S)-Acetoin. Diacetyl + NADH + H+ <=> (S)-Acetoin + NAD+ (R09078, EC 1.1.1.304). Catalysed by meso-butanediol dehydrogenase / (S,S)-butanediol dehydrogenase / diacetyl reductase: C1M55_25610, C1M55_03670; meso-butanediol dehydrogenase / (S,S)-butanediol dehydrogenase / diacetyl reductase: C1M55_04090.
(S)-Acetoin <=> (S,S)-Butane-2,3-diol. (S,S)-Butane-2,3-diol + NAD+ <=> (S)-Acetoin + NADH + H+ (R03707, EC 1.1.1.76). Catalysed by meso-butanediol dehydrogenase / (S,S)-butanediol dehydrogenase / diacetyl reductase: C1M55_25610, C1M55_03670; meso-butanediol dehydrogenase / (S,S)-butanediol dehydrogenase / diacetyl reductase: C1M55_04090.
Butanal => Butanoyl-CoA. Butanal + CoA + NAD+ <=> Butanoyl-CoA + NADH + H+ (R01172, EC 1.2.1.10). Catalysed by acetaldehyde dehydrogenase: C1M55_04080, C1M55_29420.
Crotonoyl-CoA <=> (S)-3-Hydroxybutanoyl-CoA. (S)-3-Hydroxybutanoyl-CoA <=> Crotonoyl-CoA + H2O (R03026, EC 4.2.1.150, 4.2.1.17). Catalysed by enoyl-CoA hydratase: C1M55_19610, C1M55_12340; short-chain-enoyl-CoA hydratase: C1M55_20290; 3-hydroxyacyl-CoA dehydrogenase / enoyl-CoA hydratase / 3-hydroxybutyryl-CoA epimerase: C1M55_02160.
(S)-3-Hydroxybutanoyl-CoA <=> Acetoacetyl-CoA. (S)-3-Hydroxybutanoyl-CoA + NAD+ <=> Acetoacetyl-CoA + NADH + H+ (R01975, EC 1.1.1.35). Catalysed by 3-hydroxyacyl-CoA dehydrogenase: C1M55_28915; 3-hydroxyacyl-CoA dehydrogenase / enoyl-CoA hydratase / 3-hydroxybutyryl-CoA epimerase: C1M55_02160.
(S)-3-Hydroxybutanoyl-CoA <=> Acetoacetyl-CoA. (S)-3-Hydroxybutanoyl-CoA + NADP+ <=> Acetoacetyl-CoA + NADPH + H+ (R01976, EC 1.1.1.157). Catalysed by 3-hydroxybutyryl-CoA dehydrogenase: C1M55_25285, C1M55_07980, C1M55_27985.
(S)-3-Hydroxybutanoyl-CoA <=> (R)-3-Hydroxybutanoyl-CoA (R03276, EC 5.1.2.3). Catalysed by 3-hydroxyacyl-CoA dehydrogenase / enoyl-CoA hydratase / 3-hydroxybutyryl-CoA epimerase: C1M55_02160.
(R)-3-Hydroxybutanoyl-CoA <=> Poly-beta-hydroxybutyrate. n (R)-3-Hydroxybutanoyl-CoA <=> Poly-beta-hydroxybutyrate + n CoA (R04254, EC 2.3.1.304). Catalysed by poly[(R)-3-hydroxyalkanoate] polymerase subunit PhaC: C1M55_24795.
2-Hydroxyglutarate <=> 2-Hydroxyglutaryl-CoA. Acetyl-CoA + 2-Hydroxyglutarate <=> Acetate + 2-Hydroxyglutaryl-CoA (R04000, EC 2.8.3.12). Catalysed by glutaconate CoA-transferase, subunit A: C1M55_10595; glutaconate CoA-transferase, subunit B: C1M55_10590.
Succinyl-CoA <=> Succinate. Succinyl-CoA + Acetate <=> Acetyl-CoA + Succinate (R10343, EC 2.8.3.18). Catalysed by succinyl-CoA:acetate CoA-transferase: C1M55_28550.
meso-2,3-Butanediol <=> (S)-Acetoin. meso-2,3-Butanediol + NAD+ <=> (S)-Acetoin + NADH + H+ (R10504, EC 1.1.1.-). Catalysed by (R,R)-butanediol dehydrogenase / meso-butanediol dehydrogenase / diacetyl reductase: C1M55_19945, C1M55_23380.
meso-2,3-Butanediol <=> (R)-Acetoin. meso-2,3-Butanediol + NAD+ <=> (R)-Acetoin + NADH + H+ (R10505, EC 1.1.1.-). Catalysed by meso-butanediol dehydrogenase / (S,S)-butanediol dehydrogenase / diacetyl reductase: C1M55_25610, C1M55_03670; meso-butanediol dehydrogenase / (S,S)-butanediol dehydrogenase / diacetyl reductase: C1M55_04090.

Modules complete in this genome
GABA (gamma-Aminobutyrate) shunt (M00027)
